Solute transport > carrier-mediated transport > DMT superfamily
Cardamine hirsuta, MapMan bin assignment (PLAZA 5.0)

Identifier: 24.2.1
Parent bin: Solute transport > carrier-mediated transport
Child terms with annotated genes: Solute transport > carrier-mediated transport > DMT superfamily > NST-TPT group (50); Solute transport > carrier-mediated transport > DMT superfamily > nucleobase cation transporter (UPS) (5); Solute transport > carrier-mediated transport > DMT superfamily > glutathione transporter (CLT) (3); Solute transport > carrier-mediated transport > DMT superfamily > solute transporter (NIPA) (9); Solute transport > carrier-mediated transport > DMT superfamily > solute transporter (UmamiT) (56); Solute transport > carrier-mediated transport > DMT superfamily > organic cation transporter (PUP) (28); Solute transport > carrier-mediated transport > DMT superfamily > solute transporter (TPPT) (6)

Solute transport > carrier-mediated transport > DMT superfamily > NST-TPT group (50):
CARHR209110 CARHR071120 CARHR006560 CARHR022220 CARHR043950 CARHR207440 CARHR089370 CARHR084760 CARHR033400 CARHR121240 CARHR239480 CARHR050530 CARHR209100 CARHR195550 CARHR037860 CARHR007010 CARHR123900 CARHR247320 CARHR202110 CARHR085860 CARHR192870 CARHR243660 CARHR293770 CARHR014800 CARHR012870
CARHR115900 CARHR240160 CARHR169740 CARHR012790 CARHR217060 CARHR011900 CARHR021070 CARHR268140 CARHR092750 CARHR188110 CARHR075370 CARHR138320 CARHR207430 CARHR285130 CARHR175740 CARHR021520 CARHR145250 CARHR230070 CARHR104770 CARHR069890 CARHR273320 CARHR154570 CARHR070230 CARHR212820 CARHR240310

Solute transport > carrier-mediated transport > DMT superfamily > nucleobase cation transporter (UPS) (5):
CARHR145960 CARHR025520 CARHR145940 CARHR145880 CARHR145870

Solute transport > carrier-mediated transport > DMT superfamily > glutathione transporter (CLT) (3):
- CARHR231850
- CARHR200960
- CARHR193580

Solute transport > carrier-mediated transport > DMT superfamily > solute transporter (NIPA) (9):
CARHR033870 CARHR064720 CARHR099870 CARHR111950 CARHR147680 CARHR219690 CARHR260500 CARHR285500 CARHR294430

Solute transport > carrier-mediated transport > DMT superfamily > solute transporter (UmamiT) (56):
- CARHR001390
- CARHR001400
- CARHR001410
- CARHR009340
- CARHR022240
- CARHR026270
- CARHR026280
- CARHR035620
- CARHR036060
- CARHR038310
- CARHR052900
- CARHR060850
- CARHR063380
- CARHR068900
- CARHR076690
- CARHR093530
- CARHR132000
- CARHR132140
- CARHR134400
- CARHR136010
- CARHR149680
- CARHR149690
- CARHR149700
- CARHR149710
- CARHR149730
- CARHR149740
- CARHR149750
- CARHR149760
- CARHR149770
- CARHR153430
- CARHR154200
- CARHR163090
- CARHR166730
- CARHR173890
- CARHR176700
- CARHR199770
- CARHR206100
- CARHR222340
- CARHR223120
- CARHR226060
- CARHR235740
- CARHR238320
- CARHR250220
- CARHR250230
- CARHR250240
- CARHR250250
- CARHR259370
- CARHR259380
- CARHR261010
- CARHR261860
- CARHR261870
- CARHR261880
- CARHR261890
- CARHR261900
- CARHR261910
- CARHR278690

Solute transport > carrier-mediated transport > DMT superfamily > organic cation transporter (PUP) (28):
- CARHR024060
- CARHR068880
- CARHR027710
- CARHR024080
- CARHR054250
- CARHR030310
- CARHR020280
- CARHR037240
- CARHR030320
- CARHR224970
- CARHR127810
- CARHR117930
- CARHR009890
- CARHR027720
- CARHR127780
- CARHR127770
- CARHR224960
- CARHR037230
- CARHR224940
- CARHR175470
- CARHR259690
- CARHR127820
- CARHR127790
- CARHR020290
- CARHR054240
- CARHR224950
- CARHR127800
- CARHR036000

Solute transport > carrier-mediated transport > DMT superfamily > solute transporter (TPPT) (6):
CARHR081670 CARHR169690 CARHR169700 CARHR169710 CARHR169720 CARHR240070
